One subsystem of AGORA2 Clostridium stercorarium subsp leptospartum DSM 9219, a genome-scale metabolic model of Clostridium stercorarium subsp leptospartum DSM 9219, version 2.01: 7 reactions and 4 genes.

1. DCMP Deaminase, EC 3.5.4.12
   dCMP + H2O + H+ ⇌ dUMP + Ammonium  (cytosol)
   Genes: CSTERLE_RS12760

2. Deoxycytidine Deaminase, EC 3.5.4.5
   Deoxycytidine + H2O + H+ → Deoxyuridine + Ammonium  (cytosol)
   Genes: CSTERLE_RS10365

3. DUTP Diphosphatase, EC 3.6.1.-, 3.6.1.23, 3.6.1.9
   dUTP + H2O → dUMP + H+ + Diphosphate  (cytosol)
   Genes: CSTERLE_RS13360

4. 5-Nucleotidase (UMP), EC 3.1.3.5
   H2O + UMP → phosphate + Uridine  (cytosol)

5. Pyrimidine-Nucleoside Phosphorylase (Uracil), EC 2.4.2.2, 2.4.2.3
   phosphate + Uridine ⇌ alpha-D-Ribose 1-phosphate + uracil  (cytosol)
   Genes: CSTERLE_RS11875

6. pyrimidine-nucleoside phosphorylase (cytosine), EC 2.4.2.2
   cytosine + alpha-D-Ribose 1-phosphate → Cytidine + phosphate  (cytosol)
   Genes: CSTERLE_RS11875

7. Cytidine Deaminase, EC 3.5.4.5
   Cytidine + H2O + H+ → Ammonium + Uridine  (cytosol)
   Genes: CSTERLE_RS10365

Genes: CSTERLE_RS10365, CSTERLE_RS12760, CSTERLE_RS13360, CSTERLE_RS11875

Subsystem: Pyrimidine catabolism